Gut microbiome atlas model msp_1989: Histidine metabolism
Organism: unclassified Bacteroidales (metagenomic species pangenome msp_1989)
4 reactions.
The model file names no subsystems; reactions are grouped by the subsystem or pathway that their identifiers have in BiGG, VMH, KEGG or MetaCyc, so a group may be only a fragment of its pathway.

- H2O + Carnosine <-> beta-Alanine + L-Histidine in the cytosol. Nalpha-(beta-alanyl)-L-histidine hydrolase (EC 3.4.13.3, 3.4.13.20), no gene assigned.
- L-Glutamate + 5-Formiminotetrahydrofolate <-> Tetrahydrofolate + N-Formimino-L-glutamate in the cytosol. 5-Formiminotetrahydrofolate:L-glutamate N-formiminotransferase (EC 2.1.2.5), no gene assigned.
- H2O + L-histidinol-phosphate -> Phosphate + H+ + L-Histidinol in the cytosol. L-Histidinol-phosphate phosphohydrolase (EC 3.1.3.15), no gene assigned.
- H2O + NAD + Imidazole acetaldehyde -> NADH + 2 H+ + 4-Imidazoleacetate in the cytosol. Imidazole acetaldehyde:NAD+ oxidoreductase (EC 1.2.1.3), no gene assigned.